Pathway: Amyotrophic lateral sclerosis - Miniopterus natalensis (Natal long-fingered bat)
KEGG pathway mna05014
Organism: Miniopterus natalensis (Natal long-fingered bat) (Eukaryotes > Animals > Mammals > Chiroptera)
Genes are placed on KEGG's reference pathway by orthology. The organism may not use every step.
Class: Human Diseases > Neurodegenerative disease

Amyotrophic lateral sclerosis (ALS) is a neurodegenerative disorder characterized by a progressive degeneration of motor neurons in the brain and spinal cord. In 90% of patients, ALS is sporadic, with no clear genetic linkage. On the other hand, the remaining 10% of cases show familial inheritance, with mutations in SOD1, TDP43(TARDBP), FUS, or C9orf72 genes being the most frequent causes. In spite of such difference, familial ALS and sporadic ALS have similarities in their pathological features. Proposed disease mechanisms contributing to motor neuron degeneration in ALS are: impaired proteostasis, aberrant RNA processing, mitochondrial disfunction and oxidative stress, microglia activation, and axonal dysfunction.

[Interactions and regulation (reference wiring, genes placed by orthology)]
- APAF1 activates CASP9.
- CASP9 activates CASP3.
- CASP1 activates BID.
- TARDBP inhibits NDUFV1 group (NDUFV1, NDUFV2, NDUFV3, NDUFA1, NDUFA2, NDUFA3, COXFA4, COXFA4L2, NDUFA5, NDUFA6, NDUFA7, NDUFA8, NDUFA9, NDUFA10, NDUFAB1, NDUFA11, NDUFA12, NDUFA13, NDUFB1, NDUFB2, NDUFB3, NDUFB4, NDUFB5, NDUFB6, NDUFB7, NDUFB8, NDUFB9, NDUFB10, NDUFB11, NDUFS1, NDUFS2, NDUFS3, NDUFS4, NDUFS5, NDUFS6, NDUFS7, NDUFS8, NDUFC1, NDUFC2).
- BCL2L1 has lost its interaction with CYCS/107533212 [CYC]/107536673 [CYC].
- CYCS/107533212 [CYC]/107536673 [CYC] activates CASP9.
- BAX indirectly activates CYCS/107533212 [CYC]/107536673 [CYC].
- BAD indirectly activates CYCS/107533212 [CYC]/107536673 [CYC].
- BCL2 binds SOD1.
- SOD1 activates Superoxide/Hydrogen peroxide/Peroxynitrite.
- SOD1 inhibits BCL2, TOMM40L/TOMM40 and VDAC1.
- SOD1 indirectly inhibits SDHA group (SDHA, SDHB, SDHC, SDHD) and COX4I1 group (COX4I1, COX5A, COX5B, COX6A1, COX6C, COX7B, COX7C, COX8A).
- Superoxide/Hydrogen peroxide/Peroxynitrite inhibits SLC1A2.
- BCL2 has lost its interaction with CYCS/107533212 [CYC]/107536673 [CYC].
- ALS2 binds RAC1.
- ALS2 has lost its interaction with RAB5A.
- NOS2 activates Nitric oxide.
- PINK1 activates PRKN.
- The complex of TBK1 + TANK activates SMCR8 by phosphorylation.
- The complex of TBK1 + TANK has lost its interaction with OPTN and SQSTM1.
- SQSTM1 has lost its interaction with MAP1LC3B/MAP1LC3A.
- OPTN has lost its interaction with MAP1LC3B/MAP1LC3A.
- MTOR inhibits the complex of ULK1/ULK2 + ATG13 + RB1CC1 + ATG101 by phosphorylation.
- The complex of C9orf72 + WDR41 + SMCR8 activates RAB8A/RAB39B.
- RAB1A has lost its interaction with C9orf72.
- C9orf72 has lost its interaction with the complex of ULK1/ULK2 + ATG13 + RB1CC1 + ATG101.
- AMBRA1 activates the complex of BECN2/BECN1 + PIK3R4 + NRBF2 + PIK3C3 + ATG14 by phosphorylation.
- The complex of BECN2/BECN1 + PIK3R4 + NRBF2 + PIK3C3 + ATG14 activates 1-Phosphatidyl-1D-myo-inositol 3-phosphate.
- 1-Phosphatidyl-1D-myo-inositol 3-phosphate activates WIPI1/WIPI2.
- ATG2B/ATG2A binds WIPI1/WIPI2.
- SOD1 inhibits the complex of PSMA6 group (PSMA6, PSMA2, PSMA4, PSMA8, PSMA7, PSMA5, PSMA1, PSMA3, PSMB6, PSMB7, PSMB3, PSMB2, PSMB5, PSMB1, PSMB4) + PSMC2 group (PSMC2, PSMC1, PSMC4, PSMC6, PSMC3, PSMC5, PSMD2, PSMD1, PSMD3, PSMD9, PSMD12, PSMD11, PSMD6, PSMD7, PSMD13, PSMD4, PSMD14, PSMD8, ADRM1, SEM1) by phosphorylation.
- SOD1 has lost its interaction with PPP3CC group (PPP3CC, PPP3CA, PPP3CB, PPP3R1).
- SOD1 inhibits DERL1.
- PPP3CC group has lost its interaction with TARDBP.
- TARDBP indirectly inhibits the complex of PSMA6 group + PSMC2 group.
- The complex of ULK1/ULK2 + ATG13 + ATG101 activates the complex of BECN2/BECN1 + PIK3R4 + NRBF2 + PIK3C3 + ATG14 by phosphorylation.
- NCBP1 binds RNA.
- NXF1/107524007 [NXF]/107524016 [NXF] binds RNA.
- ALYREF binds RNA.
- NXT2/NXT1 binds RNA.
- SRSF3/SRSF7 binds RNA.
- The complex of PRKN + HDAC6 activates TARDBP by ubiquitination.
- TARDBP has lost its interaction with RNA.
- FUS has lost its interaction with RNA.
- ATXN2/ATXN2L has lost its interaction with RNA.
- HNRNPA3/HNRNPA1/HNRNPA2B1 has lost its interaction with RNA.
- L-Glutamate activates GRIA1 group (GRIA1, GRIA2, GRIN1, GRIN2A, GRIN2B, GRIN2C, GRIN2D).
- SOD1 inhibits HSPA5 by phosphorylation.
- HSPA5 inhibits ATF6, ERN1 and EIF2AK3 by phosphorylation.
- ERN1 activates XBP1 and TRAF2.
- TRAF2 activates MAP3K5 and 107532383 [CASP12].
- ATF6 induces expression of DDIT3.
- EIF2AK3 activates EIF2S1.
- EIF2S1 activates ATF4.
- ATF4 induces expression of DDIT3.
- CHCHD10 has lost its interaction with TARDBP.
- VAPB inhibits ATF6 by phosphorylation.
- TNF activates TNFRSF1A/TNFRSF1B.
- TNFRSF1A/TNFRSF1B activates DAXX.
- DAXX activates MAP3K5.
- MAP3K5 activates MAP2K3 and MAP2K6 by phosphorylation.
- MAP2K6 activates MAPK12 group (MAPK12, MAPK11, MAPK13, MAPK14) by phosphorylation.
- MAPK12 group phosphorylates NEFL, NEFM and NEFH.
- NEFH inhibits KIF5B group (KIF5B, KIF5C, KIF5A, KLC2, KLC3, KLC4, KLC1).
- NEFM inhibits KIF5B group.
- NEFL inhibits KIF5B group.
- MAP2K3 activates MAPK12 group by phosphorylation.
- NOS1 activates Nitric oxide.
- NRG2/NRG3/NRG4 has lost its interaction with ERBB4.
- Copper activates SOD1.
- SOD1 activates Hydrogen peroxide.
- GPX8 group (GPX8, GPX1, GPX7, GPX3, GPX2, 107543157 [gpx]) activates H2O.
- CAT activates H2O.
- SOD1 activates Hydroxyl radical.
- Hydroxyl radical inhibits NEFL, NEFM and NEFH.
- SOD1 inhibits NEFL.
- PRPH binds NEFL, NEFM and NEFH.
- SOD1 inhibits the complex of DCTN1 group (DCTN1, DCTN2, DCTN3, DCTN4, DCTN5, DCTN6, ACTR1A, ACTR1B, ACTR10) + DNAH7 group (DNAH7, DNAH6, DNAH10, DNAH12, DNAH17, DNAH1, DNAH11, DNAH5, DNAH14, DNAH2, DNAH9, DNAH3, DNAH8, DNALI1, DNAI1, DNAI2, DNAL1, DNAL4).

[Genes]
- SDHA (107536555): succinate dehydrogenase [ubiquinone] flavoprotein subunit, mitochondrial [K00234; EC 1.3.5.1]
- SDHB (107539568): succinate dehydrogenase [ubiquinone] iron-sulfur subunit, mitochondrial [K00235; EC 1.3.5.1]
- SDHC (107535101): succinate dehydrogenase (ubiquinone) cytochrome b560 subunit [K00236]
- SDHD (107531311): succinate dehydrogenase (ubiquinone) membrane anchor subunit [K00237]
- UQCRFS1 (107535868): cytochrome b-c1 complex subunit Rieske, mitochondrial [K00411; EC 7.1.1.8]
- CYC1 (107539987): ubiquinol-cytochrome c reductase cytochrome c1 subunit [K00413]
- UQCRC1 (107529428): ubiquinol-cytochrome c reductase core subunit 1 [K00414]
- UQCRC2 (107544787): ubiquinol-cytochrome c reductase core subunit 2 [K00415]
- UQCRH (107526734): ubiquinol-cytochrome c reductase subunit 6 [K00416]
- UQCRB (107526155): ubiquinol-cytochrome c reductase subunit 7 [K00417]
- UQCRQ (107525429): ubiquinol-cytochrome c reductase subunit 8 [K00418]
- UQCR10 (107526245): ubiquinol-cytochrome c reductase subunit 9 [K00419]
- UQCR11 (107534585): ubiquinol-cytochrome c reductase subunit 10 [K00420]
- GPX8 (107527162): probable glutathione peroxidase 8 isoform X1 [K00432; EC 1.11.1.9]
- GPX1 (107529364): glutathione peroxidase 1 [K00432; EC 1.11.1.9]
- GPX7 (107535405): glutathione peroxidase 7 [K00432; EC 1.11.1.9]
- GPX3 (107537976): glutathione peroxidase 3 [K00432; EC 1.11.1.9]
- 107543157: epididymal secretory glutathione peroxidase-like [K00432; EC 1.11.1.9]
- GPX2 (107545682): glutathione peroxidase 2 [K00432; EC 1.11.1.9]
- PIK3C3 (107546605): phosphatidylinositol 3-kinase catalytic subunit type 3 isoform X1 [K00914; EC 2.7.1.137]
- CASP1 (107532340): caspase-1-like [K01370; EC 3.4.22.36]
- APAF1 (107545129): apoptotic protease-activating factor 1 isoform X1 [K02084]
- ATP5PB (107545353): F-type H+-transporting ATPase subunit b [K02127]
- ATP5MC2 (107528314): F-type H+-transporting ATPase subunit c [K02128]
- ATP5MC3 (107532653): F-type H+-transporting ATPase subunit c [K02128]
- ATP5MC1 (107544238): F-type H+-transporting ATPase subunit c [K02128]
- ATP5PF (107525471): F-type H+-transporting ATPase subunit 6 [K02131]
- 107535181: F-type H+-transporting ATPase subunit 6 [K02131]
- 107545884: F-type H+-transporting ATPase subunit alpha [K02132]
- ATP5F1A (107546612): F-type H+-transporting ATPase subunit alpha [K02132]
- ATP5F1B (107546226): ATP synthase subunit beta, mitochondrial [K02133; EC 7.1.2.2]
- ATP5F1D (107534577): F-type H+-transporting ATPase subunit delta [K02134]
- ATP5F1E (107529805): F-type H+-transporting ATPase subunit epsilon [K02135]
- ATP5F1C (107542453): F-type H+-transporting ATPase subunit gamma [K02136]
- ATP5PO (107541270): F-type H+-transporting ATPase subunit O [K02137]
- ATP5PD (107536637): F-type H+-transporting ATPase subunit d [K02138]
- BAD (107539805): bcl2-associated agonist of cell death [K02158]
- BAX (107531901): apoptosis regulator BAX isoform X1 [K02159]
- BCL2 (107545431): apoptosis regulator Bcl-2 [K02161]
- CASP3 (107535740): caspase-3 [K02187; EC 3.4.22.56]
- COX4I1 (107525138): cytochrome c oxidase subunit 4 isoform 1, mitochondrial [K02263]
- COX5A (107535180): cytochrome c oxidase subunit 5a [K02264]
- COX5B (107543928): cytochrome c oxidase subunit 5b [K02265]
- COX6A1 (107528502): cytochrome c oxidase subunit 6a [K02266]
- COX6C (107526132): cytochrome c oxidase subunit 6c [K02268]
- COX7B (107532759): cytochrome c oxidase subunit 7B, mitochondrial [K02271]
- COX7C (107535080): cytochrome c oxidase subunit 7c [K02272]
- COX8A (107539792): cytochrome c oxidase subunit 8 [K02273]
- DAXX (107541596): death domain-associated protein 6 [K02308]
- PSMA1 (107546714): proteasome subunit alpha type-1 [K02725; EC 3.4.25.1]
- PSMA2 (107536711): proteasome subunit alpha type-2 [K02726; EC 3.4.25.1]
- PSMA3 (107525905): proteasome subunit alpha type-3 [K02727; EC 3.4.25.1]
- PSMA4 (107534470): proteasome subunit alpha type-4 [K02728; EC 3.4.25.1]
- PSMA5 (107545343): proteasome subunit alpha type-5 isoform X1 [K02729; EC 3.4.25.1]
- PSMA6 (107526090): proteasome subunit alpha type-6 [K02730; EC 3.4.25.1]
- PSMA8 (107524145): proteasome subunit alpha type-7-like [K02731; EC 3.4.25.1]
- PSMA7 (107529583): proteasome subunit alpha type-7 [K02731; EC 3.4.25.1]
- PSMB1 (107537024): proteasome subunit beta type-1 [K02732; EC 3.4.25.1]
- PSMB2 (107541254): proteasome subunit beta type-2 [K02734; EC 3.4.25.1]
- PSMB3 (107529023): proteasome subunit beta type-3 [K02735; EC 3.4.25.1]
- PSMB4 (107540776): proteasome subunit beta type-4 [K02736; EC 3.4.25.1]
- PSMB5 (107531670): proteasome subunit beta type-5 [K02737; EC 3.4.25.1]
- PSMB6 (107528018): proteasome subunit beta type-6 isoform X1 [K02738; EC 3.4.25.1]
- PSMB7 (107535478): proteasome subunit beta type-7 [K02739; EC 3.4.25.1]
- PSMD2 (107541122): 26S proteasome non-ATPase regulatory subunit 2 [K03028]
- PSMD4 (107539123): 26S proteasome non-ATPase regulatory subunit 4 isoform X1 [K03029]
- PSMD14 (107524548): 26S proteasome non-ATPase regulatory subunit 14 [K03030]
- PSMD8 (107532210): 26S proteasome non-ATPase regulatory subunit 8 [K03031]
- PSMD1 (107530765): 26S proteasome non-ATPase regulatory subunit 1 [K03032]
- PSMD3 (107529003): 26S proteasome non-ATPase regulatory subunit 3 [K03033]
- PSMD12 (107530795): 26S proteasome non-ATPase regulatory subunit 12 [K03035]
- PSMD11 (107533044): 26S proteasome non-ATPase regulatory subunit 11 [K03036]
- PSMD6 (107545069): 26S proteasome non-ATPase regulatory subunit 6 [K03037]
- PSMD7 (107527917): 26S proteasome non-ATPase regulatory subunit 7 [K03038]
- PSMD13 (107544447): 26S proteasome non-ATPase regulatory subunit 13 [K03039]
- PSMC2 (107542314): 26S protease regulatory subunit 7 [K03061]
- PSMC1 (107531583): 26S protease regulatory subunit 4 [K03062]
- PSMC4 (107534198): 26S protease regulatory subunit 6B [K03063]
- PSMC6 (107525872): 26S protease regulatory subunit 10B [K03064]
- PSMC3 (107530286): 26S protease regulatory subunit 6A [K03065]
- PSMC5 (107530659): 26S protease regulatory subunit 8 isoform X1 [K03066]
- TNF (107538974): tumor necrosis factor [K03156]
- TNFRSF1A (107544039): tumor necrosis factor receptor superfamily member 1A [K03158]
- TRAF2 (107536208): TNF receptor-associated factor 2 [K03173; EC 2.3.2.27]
- EIF2S1 (107545674): eukaryotic translation initiation factor 2 subunit 1 isoform X1 [K03237]
- CAT (107531977): catalase [K03781; EC 1.11.1.6]
- NDUFS1 (107524706): NADH-ubiquinone oxidoreductase 75 kDa subunit, mitochondrial [K03934; EC 7.1.1.2]
- NDUFS2 (107535096): NADH dehydrogenase [ubiquinone] iron-sulfur protein 2, mitochondrial [K03935; EC 7.1.1.2]
- NDUFS3 (107530301): NADH dehydrogenase [ubiquinone] iron-sulfur protein 3, mitochondrial [K03936; EC 7.1.1.2]
- NDUFS4 (107527139): NADH dehydrogenase (ubiquinone) Fe-S protein 4 [K03937]
- NDUFS5 (107541682): NADH dehydrogenase (ubiquinone) Fe-S protein 5 [K03938]
- NDUFS6 (107536438): NADH dehydrogenase (ubiquinone) Fe-S protein 6 [K03939]
- NDUFS7 (107534569): NADH dehydrogenase [ubiquinone] iron-sulfur protein 7, mitochondrial isoform X1 [K03940; EC 7.1.1.2]
- NDUFS8 (107537416): NADH dehydrogenase [ubiquinone] iron-sulfur protein 8, mitochondrial [K03941; EC 7.1.1.2]
- NDUFV1 (107537435): NADH dehydrogenase [ubiquinone] flavoprotein 1, mitochondrial [K03942; EC 7.1.1.2]
- NDUFV2 (107533978): NADH dehydrogenase [ubiquinone] flavoprotein 2, mitochondrial [K03943; EC 7.1.1.2]
- NDUFV3 (107541255): NADH dehydrogenase (ubiquinone) flavoprotein 3 [K03944]
- NDUFA1 (107544459): NADH dehydrogenase (ubiquinone) 1 alpha subcomplex subunit 1 [K03945]
- NDUFA2 (107538019): NADH dehydrogenase (ubiquinone) 1 alpha subcomplex subunit 2 [K03946]
- NDUFA3 (107540461): NADH dehydrogenase (ubiquinone) 1 alpha subcomplex subunit 3 [K03947]
- COXFA4 (107541745): NADH dehydrogenase (ubiquinone) 1 alpha subcomplex subunit 4 [K03948]
- COXFA4L2 (107546145): NADH dehydrogenase (ubiquinone) 1 alpha subcomplex subunit 4 [K03948]
- NDUFA5 (107537362): NADH dehydrogenase (ubiquinone) 1 alpha subcomplex subunit 5 [K03949]
- NDUFA6 (107534966): NADH dehydrogenase (ubiquinone) 1 alpha subcomplex subunit 6 [K03950]
- NDUFA7 (107529899): NADH dehydrogenase (ubiquinone) 1 alpha subcomplex subunit 7 [K03951]
- NDUFA8 (107535463): NADH dehydrogenase (ubiquinone) 1 alpha subcomplex subunit 8 [K03952]
- NDUFA9 (107538925): NADH dehydrogenase (ubiquinone) 1 alpha subcomplex subunit 9 [K03953]
- NDUFA10 (107530036): NADH dehydrogenase (ubiquinone) 1 alpha subcomplex subunit 10 [K03954]
- NDUFAB1 (107544741): NADH dehydrogenase (ubiquinone) 1 alpha/beta subcomplex 1, acyl-carrier protein [K03955]
- NDUFA11 (107525744): NADH dehydrogenase (ubiquinone) 1 alpha subcomplex subunit 11 [K03956]
- NDUFB1 (107531597): NADH dehydrogenase (ubiquinone) 1 beta subcomplex subunit 1 [K03957]
- NDUFB2 (107531090): NADH dehydrogenase (ubiquinone) 1 beta subcomplex subunit 2 [K03958]
- NDUFB3 (107533940): NADH dehydrogenase (ubiquinone) 1 beta subcomplex subunit 3 [K03959]
- NDUFB4 (107527222): NADH dehydrogenase (ubiquinone) 1 beta subcomplex subunit 4 [K03960]
- NDUFB5 (107541115): NADH dehydrogenase (ubiquinone) 1 beta subcomplex subunit 5 [K03961]
- NDUFB6 (107545037): NADH dehydrogenase (ubiquinone) 1 beta subcomplex subunit 6 [K03962]
- NDUFB7 (107542370): NADH dehydrogenase (ubiquinone) 1 beta subcomplex subunit 7 [K03963]
- NDUFB8 (107542596): NADH dehydrogenase (ubiquinone) 1 beta subcomplex subunit 8 [K03964]
- NDUFB9 (107539525): NADH dehydrogenase (ubiquinone) 1 beta subcomplex subunit 9 [K03965]
- NDUFB10 (107533387): NADH dehydrogenase (ubiquinone) 1 beta subcomplex subunit 10 [K03966]
- NDUFC1 (107534919): NADH dehydrogenase (ubiquinone) 1 subunit C1 [K03967]
- NDUFC2 (107524435): NADH dehydrogenase (ubiquinone) 1 subunit C2 [K03968]
- PPP3CC (107536108): serine/threonine-protein phosphatase 2B catalytic subunit gamma isoform isoform X1 [K04348; EC 3.1.3.16]
- PPP3CA (107545505): serine/threonine-protein phosphatase 2B catalytic subunit alpha isoform isoform X1 [K04348; EC 3.1.3.16]
- PPP3CB (107545813): serine/threonine-protein phosphatase 2B catalytic subunit beta isoform isoform X1 [K04348; EC 3.1.3.16]
- ATF4 (107531265): cyclic AMP-dependent transcription factor ATF-4 [K04374]
- RAC1 (107537599): LOW QUALITY PROTEIN: ras-related C3 botulinum toxin substrate 1 [K04392]
- CASP9 (107531542): caspase-9 [K04399; EC 3.4.22.62]
- MAP3K5 (107530984): mitogen-activated protein kinase kinase kinase 5 [K04426; EC 2.7.11.25]
- MAP2K3 (107542219): dual specificity mitogen-activated protein kinase kinase 3 [K04432; EC 2.7.12.2]
- MAP2K6 (107528394): dual specificity mitogen-activated protein kinase kinase 6 isoform X1 [K04433; EC 2.7.12.2]
- MAPK12 (107536041): mitogen-activated protein kinase 12 [K04441; EC 2.7.11.24]
- MAPK11 (107536051): mitogen-activated protein kinase 11 [K04441; EC 2.7.11.24]
- MAPK13 (107545565): mitogen-activated protein kinase 13 [K04441; EC 2.7.11.24]
- MAPK14 (107545613): mitogen-activated protein kinase 14 isoform X1 [K04441; EC 2.7.11.24]
- 107538830: LOW QUALITY PROTEIN: cellular tumor antigen p53-like [K04451]
- TP53 (107544572): cellular tumor antigen p53 [K04451]
- DDIT3 (107546204): DNA damage-inducible transcript 3 protein [K04452]
- UBQLN2 (107537267): ubiquilin-2 [K04523]
- UBQLN3 (107538694): ubiquilin-3-like [K04523]
- 107543839: ubiquilin-4 isoform X1 [K04523]
- UBQLN1 (107544952): ubiquilin-1 isoform X1 [K04523]
- PRKN (107535732): E3 ubiquitin-protein ligase parkin [K04556; EC 2.3.2.31]
- SOD1 (107533495): superoxide dismutase [Cu-Zn] [K04565; EC 1.15.1.1]
- CCS (107533598): copper chaperone for superoxide dismutase [K04569]
- BCL2L1 (107527777): bcl-2-like protein 1 [K04570]
- NEFL (107538044): neurofilament light polypeptide [K04572]
- NEFM (107538041): neurofilament medium polypeptide [K04573]
- NEFH (107526229): neurofilament heavy polypeptide [K04574]
- ALS2 (107533949): amyotrophic lateral sclerosis 2 protein [K04575]
- DCTN1 (107529260): dynactin subunit 1 isoform X1 [K04648]
- BID (107537702): LOW QUALITY PROTEIN: BH3-interacting domain death agonist [K04726]
- 107532383: caspase-12-like isoform X1 [K04741; EC 3.4.22.-]
- ITPR3 (107541588): inositol 1,4,5-trisphosphate receptor type 3 [K04960]
- ERBB4 (107524731): receptor tyrosine-protein kinase erbB-4 [K05085; EC 2.7.10.1]
- TNFRSF1B (107531534): tumor necrosis factor receptor superfamily member 1B [K05141]
- GRIA1 (107537716): glutamate receptor 1 isoform X1 [K05197]
- GRIA2 (107527540): glutamate receptor 2 isoform X1 [K05198]
- GRIN1 (107536149): LOW QUALITY PROTEIN: glutamate receptor ionotropic, NMDA 1 [K05208]
- GRIN2A (107525462): glutamate receptor ionotropic, NMDA 2A isoform X1 [K05209]
- GRIN2B (107525331): glutamate receptor ionotropic, NMDA 2B [K05210]
- GRIN2C (107542924): glutamate receptor ionotropic, NMDA 2C [K05211]
- GRIN2D (107531815): glutamate receptor ionotropic, NMDA 2D [K05212]
- TBK1 (107527094): serine/threonine-protein kinase TBK1 isoform X1 [K05410; EC 2.7.11.10]
- NRG2 (107537999): LOW QUALITY PROTEIN: pro-neuregulin-2, membrane-bound isoform [K05456]
- NRG3 (107523857): pro-neuregulin-3, membrane-bound isoform [K05457]
- NRG4 (107534466): pro-neuregulin-4, membrane-bound isoform [K05458]
- SLC1A2 (107531982): excitatory amino acid transporter 2 [K05613]
- PINK1 (107538319): serine/threonine-protein kinase PINK1, mitochondrial [K05688; EC 2.7.11.1]
- ACTB (107537600): actin, cytoplasmic 1 [K05692]
- ACTG1 (107539076): actin, cytoplasmic 2 [K05692]
- PFN1 (107528063): profilin-1 [K05759]
- PFN3 (107529752): profilin-3 [K05759]
- PFN4 (107541791): profilin-4 [K05759]
- PFN2 (107543896): profilin-2 [K05759]
- VDAC1 (107525398): voltage-dependent anion-selective channel protein 1 [K05862]
- PPP3R1 (107545969): calcineurin subunit B type 1 [K06268]
- ADRM1 (107529234): proteasomal ubiquitin receptor ADRM1 [K06691]
- PSMD9 (107541857): 26S proteasome regulatory subunit N4 [K06693]
- MTOR (107540994): serine/threonine-protein kinase mTOR [K07203; EC 2.7.11.1]
- TUBA8 (107524054): tubulin alpha-8 chain isoform X1 [K07374]
- TUBA4A (107524780): tubulin alpha-4A chain [K07374]
- 107524827: tubulin alpha-1D chain-like [K07374]
- 107528244: tubulin alpha-1B chain-like [K07374]
- 107528245: tubulin alpha-1B chain isoform X1 [K07374]
- TUBA1C (107528246): tubulin alpha-1B chain isoform X1 [K07374]
- 107530489: tubulin alpha-3 chain [K07374]
- 107541660: tubulin alpha-1C chain-like [K07374]
- TUBAL3 (107542424): tubulin alpha chain-like 3 [K07374]
- TUBB6 (107525187): tubulin beta-6 chain [K07375]
- TUBB4A (107525682): tubulin beta-4A chain [K07375]
- TUBB1 (107529811): tubulin beta-1 chain isoform X1 [K07375]
- TUBB4B (107536203): tubulin beta-4B chain [K07375]
- TUBB3 (107536539): tubulin beta-3 chain [K07375]
- TUBB (107538495): tubulin beta chain [K07375]
- 107540743: tubulin beta-2B chain [K07375]
- PRPH (107528147): peripherin [K07607]
- RAB1A (107545965): ras-related protein Rab-1A [K07874]
- RAB5A (107526355): ras-related protein Rab-5A [K07887]
- RAB8A (107534318): ras-related protein Rab-8A [K07901]
- RAB39B (107540228): Ras-related protein Rab-39B [K07925]
- ULK2 (107524513): serine/threonine-protein kinase ULK2 [K08269; EC 2.7.11.1]
- ATG13 (107530320): autophagy-related protein 13 isoform X1 [K08331]
- PIK3R4 (107546108): phosphoinositide 3-kinase regulatory subunit 4 [K08333; EC 2.7.11.1]
- BECN2 (107528319): beclin-2 [K08334]
- BECN1 (107528923): beclin-1 [K08334]
- 107533212: cytochrome c [K08738]
- 107536673: cytochrome c [K08738]
- CYCS (107540285): cytochrome c [K08738]
- ERN1 (107530680): serine/threonine-protein kinase/endoribonuclease IRE1 [K08852; EC 2.7.11.1, 3.1.26.-]
- EIF2AK3 (107528720): eukaryotic translation initiation factor 2-alpha kinase 3 isoform X1 [K08860; EC 2.7.11.1]
- XBP1 (107526248): LOW QUALITY PROTEIN: X-box-binding protein 1 [K09027]
- ATF6 (107535122): cyclic AMP-dependent transcription factor ATF-6 alpha [K09054]
- TPR (107546270): nucleoprotein TPR isoform X1 [K09291]
- HSPA5 (107535485): 78 kDa glucose-regulated protein [K09490; EC 5.6.1.10]
- KIF5B (107524403): kinesin-1 heavy chain isoform X1 [K10396; EC 5.6.1.3]
- KIF5C (107531755): kinesin heavy chain [K10396; EC 5.6.1.3]
- KIF5A (107546209): kinesin heavy chain [K10396; EC 5.6.1.3]
- KLC2 (107533608): kinesin light chain 2 [K10407]
- KLC3 (107536760): kinesin light chain 3 isoform X1 [K10407]
- KLC4 (107536929): kinesin light chain 4 isoform X1 [K10407]
- KLC1 (107538596): kinesin light chain 1 isoform X1 [K10407]
- DNAH7 (107523832): dynein heavy chain 7, axonemal [K10408]
- DNAH6 (107529238): dynein heavy chain 6, axonemal [K10408]
- DNAH10 (107529650): dynein heavy chain 10, axonemal [K10408]
- DNAH12 (107531465): dynein heavy chain 12, axonemal [K10408]
- DNAH17 (107532015): dynein heavy chain 17, axonemal [K10408]
- DNAH1 (107534803): dynein heavy chain 1, axonemal [K10408]
- DNAH11 (107540268): dynein heavy chain 11, axonemal [K10408]
- DNAH5 (107540530): dynein heavy chain 5, axonemal [K10408]
- DNAH14 (107543588): dynein heavy chain 14, axonemal [K10408]
- DNAH2 (107544493): dynein heavy chain 2, axonemal [K10408]
- DNAH9 (107544514): dynein heavy chain 9, axonemal [K10408]
- DNAH3 (107544813): dynein heavy chain 3, axonemal [K10408]
- DNAH8 (107545557): dynein heavy chain 8, axonemal [K10408]
- DNAI1 (107544881): dynein intermediate chain 1, axonemal isoform X1 [K10409]
- DNALI1 (107542133): axonemal dynein light intermediate polypeptide 1 [K10410]
- DNAL1 (107533478): dynein light chain 1, axonemal [K10411]
- DNAL4 (107531257): dynein light chain 4, axonemal isoform X1 [K10412]
- DCTN2 (107546191): dynactin subunit 2 isoform X1 [K10424]
- DCTN3 (107545044): dynactin subunit 3 isoform X1 [K10425]
- DCTN4 (107537867): dynactin subunit 4 isoform X1 [K10426]
- DCTN5 (107544742): dynactin subunit 5 [K10427]
- DCTN6 (107534096): dynactin subunit 6 [K10428]
- MAP1LC3B (107525472): microtubule-associated proteins 1A/1B light chain 3B [K10435]
- MAP1LC3A (107537212): microtubule-associated proteins 1A/1B light chain 3A [K10435]
- VAPB (107529419): vesicle-associated membrane protein-associated protein B [K10707]
- SEM1 (107541742): 26S proteasome complex subunit DSS1 [K10881]
- DNAI2 (107540007): dynein intermediate chain 2, axonemal [K11143]
- NDUFB11 (107541449): NADH dehydrogenase (ubiquinone) 1 beta subcomplex subunit 11 [K11351]
- NDUFA12 (107544115): NADH dehydrogenase (ubiquinone) 1 alpha subcomplex subunit 12 [K11352]
- NDUFA13 (107535361): NADH dehydrogenase (ubiquinone) 1 alpha subcomplex subunit 13 [K11353]
- HDAC6 (107541374): histone deacetylase 6 isoform X1 [K11407; EC 3.5.1.98]
- TOMM40L (107535098): mitochondrial import receptor subunit TOM40B isoform X1 [K11518]
- TOMM40 (107536799): mitochondrial import receptor subunit TOM40 homolog [K11518]
- DERL1 (107533169): derlin-1 [K11519]
- RANBP2 (107528725): E3 SUMO-protein ligase RanBP2 [K12172; EC 2.3.2.-]
- CHMP2B (107524608): charged multivesicular body protein 2b [K12192]
- TANK (107524265): TRAF family member-associated NF-kappa-B activator isoform X1 [K12650]
- HNRNPA3 (107534118): heterogeneous nuclear ribonucleoprotein A1/A3 [K12741]
- HNRNPA1 (107541069): heterogeneous nuclear ribonucleoprotein A1/A3 [K12741]
- ALYREF (107539043): THO complex subunit 4 [K12881]
- NCBP1 (107544937): nuclear cap-binding protein subunit 1 [K12882]
- SRSF3 (107545629): serine/arginine-rich splicing factor 3 [K12892]
- SRSF7 (107541818): serine/arginine-rich splicing factor 7 [K12896]
- FUS (107540822): RNA-binding protein FUS [K13098]
- HNRNPA2B1 (107540326): heterogeneous nuclear ribonucleoproteins A2/B1 isoform X1 [K13158]
- MATR3 (107530133): matrin 3 [K13213]
- NOS1 (107528483): nitric oxide synthase, brain [K13240; EC 1.14.13.39]
- NOS2 (107533063): nitric oxide synthase, inducible [K13241; EC 1.14.13.39]
- VCP (107544988): transitional endoplasmic reticulum ATPase [K13525]
- SEC13 (107534741): protein SEC13 homolog isoform X1 [K14004]
- 107524007: nuclear RNA export factor 2-like [K14284]
- 107524016: LOW QUALITY PROTEIN: nuclear RNA export factor 2-like [K14284]
- NXF1 (107539794): nuclear RNA export factor 1 [K14284]
- NXT2 (107526021): NTF2-related export protein 1/2 [K14285]
- NXT1 (107536323): NTF2-related export protein 1/2 [K14285]
- NUP50 (107534833): nuclear pore complex protein Nup50 [K14295]
- NUP153 (107531224): nuclear pore complex protein Nup153 isoform X1 [K14296]
- NUP98 (107541145): nuclear pore complex protein Nup98-Nup96 [K14297]
- RAE1 (107529451): mRNA export factor [K14298]
- SEH1L (107525194): nucleoporin SEH1 [K14299]
- NUP133 (107524225): nuclear pore complex protein Nup133 [K14300]
- NUP107 (107526915): nuclear pore complex protein Nup107 [K14301]
- NUP37 (107545145): nuclear pore complex protein Nup37 [K14302]
- NUP160 (107530293): nuclear pore complex protein Nup160 [K14303]
- NUP85 (107536614): nuclear pore complex protein Nup85 [K14304]
- NUP43 (107545765): nuclear pore complex protein Nup43 [K14305]
- NUP62 (107531870): nuclear pore complex protein Nup62 [K14306]
- NUP62CL (107532140): nuclear pore complex protein Nup62 [K14306]
- NUP58 (107546451): nucleoporin p58/p45 [K14307]
- NUP54 (107532990): nuclear pore complex protein Nup54 [K14308]
- NUP93 (107543482): nuclear pore complex protein Nup93 [K14309]
- NUP205 (107544205): nuclear pore complex protein Nup205 [K14310]
- NUP188 (107524664): nuclear pore complex protein Nup188 [K14311]
- NUP155 (107545760): nuclear pore complex protein Nup155 [K14312]
- NUP35 (107536526): nuclear pore complex protein Nup53 [K14313]
- NUP210 (107539220): nuclear pore complex protein Nup210 [K14314]
- NUP210L (107543815): nuclear pore complex protein Nup210 [K14314]
- NDC1 (107542497): nucleoporin NDC1 [K14315]
- POM121C (107526534): nuclear pore complex protein Nup121 [K14316]
- POM121L2 (107542809): nuclear pore complex protein Nup121 [K14316]
- NUP214 (107524644): nuclear pore complex protein Nup214 [K14317]
- NUP88 (107528054): nuclear pore complex protein Nup88 [K14318]
- SQSTM1 (107528430): sequestosome-1 isoform X1 [K14381]
- ACTR1A (107542624): alpha-centractin [K16575]
- ACTR1B (107543927): beta-centractin [K16575]
- ACTR10 (107525904): actin-related protein 10 isoform X1 [K16576]
- ANG (107526966): angiogenin [K16631; EC 3.1.27.-]
- ANXA11 (107523849): annexin A11 isoform X1 [K17095]
- ANXA7 (107545845): annexin A7 [K17095]
- RB1CC1 (107526459): RB1-inducible coiled-coil protein 1 isoform X1 [K17589]
- ATG14 (107525892): beclin 1-associated autophagy-related key regulator [K17889]
- ATG2B (107528082): autophagy-related protein 2 homolog B isoform X1 [K17906]
- ATG2A (107533647): autophagy-related protein 2 homolog A [K17906]
- WIPI1 (107528402): WD repeat domain phosphoinositide-interacting protein 1 [K17908]
- WIPI2 (107537602): WD repeat domain phosphoinositide-interacting protein 2 [K17908]
- AMBRA1 (107530323): activating molecule in BECN1-regulated autophagy protein 1 isoform X1 [K17985]
- GLE1 (107543648): nucleoporin GLE1 [K18723]
- SPG11 (107535810): spatacsin [K19026]
- ATG101 (107528161): autophagy-related protein 101 [K19730]
- OPTN (107530241): optineurin [K19946]
- SIGMAR1 (107544875): sigma non-opioid intracellular receptor [K20719]
- MCU (107545816): calcium uniporter protein, mitochondrial [K20858]
- NRBF2 (107543347): nuclear receptor-binding factor 2 [K21246]
- ULK1 (107529676): serine/threonine-protein kinase ULK1 [K21357; EC 2.7.11.1]
- CHCHD10 (107530481): coiled-coil-helix-coiled-coil-helix domain-containing protein 10, mitochondrial [K22759]
- FIG4 (107540713): phosphatidylinositol 3,5-bisphosphate 5-phosphatase [K22913; EC 3.1.3.-]
- TARDBP (107540996): TAR DNA-binding protein 43 [K23600]
- C9orf72 (107543093): guanine nucleotide exchange protein C9orf72 [K23609]
- WDR41 (107535073): WD repeat-containing protein 41 [K23610]
- SMCR8 (107524527): guanine nucleotide exchange protein SMCR8 [K23611]
- ATXN2 (107529605): ataxin-2 [K23625]
- ATXN2L (107541015): ataxin-2 [K23625]
